A KEGG organism pathway
Organism: Staphylococcus hsinchuensis (Prokaryotes > Bacteria > Bacilli > Staphylococcus)
Projected from a reference pathway through KEGG orthologs, so not all of it need apply to this organism.
Only part of this genome's gene assignments is listed here.

## Genes
  arsA (QQM35_11195): arsenite/tail-anchored protein-transporting ATPase [K01551; EC 7.3.2.7, 7.3.-.-]
  ffs (QQM35_03860): signal recognition particle 4.5S RNA [K01983]
  secA2 (QQM35_02360): preprotein translocase subunit SecA [K03070; EC 7.4.2.8]
  secA2 (QQM35_02440): preprotein translocase subunit SecA [K03070; EC 7.4.2.8]
  secA (QQM35_05415): preprotein translocase subunit SecA [K03070; EC 7.4.2.8]
  secE (QQM35_04255): preprotein translocase subunit SecE [K03073]
  secG (QQM35_05560): preprotein translocase subunit SecG [K03075]
  secY (QQM35_00735): preprotein translocase subunit SecY [K03076]
  secY2 (QQM35_02460): preprotein translocase subunit SecY [K03076]
  lepB (QQM35_03400): signal peptidase I [K03100; EC 3.4.21.89]
  lepB (QQM35_06270): signal peptidase I [K03100; EC 3.4.21.89]
  lspA (QQM35_07240): signal peptidase II [K03101; EC 3.4.23.36]
  ffh (QQM35_07465): signal recognition particle subunit SRP54 [K03106; EC 3.6.5.4]
  ftsY (QQM35_07455): fused signal recognition particle receptor [K03110]
  yajC (QQM35_09315): preprotein translocase subunit YajC [K03210]
  yidC (QQM35_00135): YidC/Oxa1 family membrane protein insertase [K03217]
  yidC (QQM35_01670): YidC/Oxa1 family membrane protein insertase [K03217]
  yidC (QQM35_07080): YidC/Oxa1 family membrane protein insertase [K03217]
  yidC (QQM35_10235): YidC/Oxa1 family membrane protein insertase [K03217]
  secDF (QQM35_09310): SecD/SecF fusion protein [K12257]

Name of this pathway: Protein export - Staphylococcus hsinchuensis
KEGG pathway shsi03060
Class: Genetic Information Processing > Folding, sorting and degradation
